A KEGG organism pathway
Organism: Rhizorhabdus dicambivorans (Prokaryotes > Bacteria > Alphaproteobacteria > Rhizorhabdus)
Derived from the reference map by orthology, which does not show that the pathway is active here.

Genes:
  CMV14_05390: channel protein TolC [K12340]
  CMV14_06270: hypothetical protein [K12340]
  CMV14_14895: hypothetical protein [K12340]
  CMV14_23835: hypothetical protein [K12340]
  gspD (CMV14_03170): type II secretion system protein GspD [K02453]
  CMV14_03175: signaling protein [K02452]
  CMV14_03210: type II secretion system protein GspF [K02455]
  gspG (CMV14_03190): type II secretion system protein GspG [K02456]
  gspH (CMV14_03185): type II secretion system protein GspH [K02457]
  gspI (CMV14_03180): type II secretion system protein GspI [K02458]
  CMV14_03230: Type II secretory pathway component PulK-like protein [K02460]
  CMV14_03195: general secretion pathway protein GspL [K02461]
  CMV14_03200: type II secretion system protein M [K02462]
  gspE (CMV14_03205): type II secretion system protein GspE [K02454; EC 7.4.2.8]
  secD (CMV14_20150): protein translocase subunit SecD [K03072]
  secF (CMV14_20155): protein translocase subunit SecF [K03074]
  CMV14_03300: preprotein translocase subunit SecE [K03073]
  secG (CMV14_23320): preprotein translocase subunit SecG [K03075]
  CMV14_08075: preprotein translocase subunit SecY [K03076]
  yajC (CMV14_20145): preprotein translocase subunit YajC [K03210]
  CMV14_06135: membrane protein insertase YidC [K03217]
  CMV14_02545: preprotein translocase subunit SecA [K03070; EC 7.4.2.8]
  CMV14_02290: signal recognition particle-docking protein FtsY [K03110]
  CMV14_22855: protein-export chaperone SecB [K03071]
  CMV14_02375: signal recognition particle protein [K03106; EC 3.6.5.4]
  CMV14_21280: twin-arginine translocase TatA/TatE family subunit [K03116]
  tatB (CMV14_21285): twin-arginine translocase subunit TatB [K03117]
  tatC (CMV14_21290): twin-arginine translocase subunit TatC [K03118]
  CMV14_24225: conjugal transfer protein [K03194]
  CMV14_25955: hypothetical protein [K03194]
  CMV14_24220: type VI secretion protein [K03197]
  CMV14_25960: hypothetical protein [K03197]
  CMV14_24215: type VI secretion protein [K03198]
  CMV14_25965: type VI secretion protein [K03198]
  CMV14_24205: type VI secretion protein [K03200]
  CMV14_25975: type IV secretion system protein VirB5 [K03200]
  virB9 (CMV14_24185): P-type conjugative transfer protein VirB9 [K03204]
  CMV14_24200: type VI secretion protein [K03201]
  CMV14_24190: virB8 family protein [K03203]
  CMV14_24180: conjugal transfer protein TrbI [K03195]
  CMV14_24210: VirB4 family type IV secretion/conjugal transfer ATPase [K03199; EC 7.4.2.8]
  CMV14_25970: VirB4 family type IV secretion/conjugal transfer ATPase [K03199; EC 7.4.2.8]
  virB11 (CMV14_24175): P-type DNA transfer ATPase VirB11 [K03196; EC 7.4.2.8]
  virB11 (CMV14_25995): P-type DNA transfer ATPase VirB11 [K03196; EC 7.4.2.8]
  CMV14_24170: conjugal transfer protein TraG [K03205; EC 7.4.2.8]
  CMV14_26000: conjugal transfer protein TraG [K03205; EC 7.4.2.8]

This pathway is Bacterial secretion system - Rhizorhabdus dicambivorans.
KEGG pathway rdi03070
Class: Environmental Information Processing > Membrane transport
